A KEGG organism pathway
Organism: Neopusillimonas aromaticivorans (Prokaryotes > Bacteria > Betaproteobacteria > Neopusillimonas)
Genes are placed on KEGG's reference pathway by orthology. The organism may not use every step.
Only part of this genome's gene assignments is listed here.

Reaction sequence 1 (genes listed for only part of it)
1) L-Valine <=> 3-Methyl-2-oxobutanoic acid. Reaction R01214.
2) 3-Methyl-2-oxobutanoic acid => 2-Dehydropantoate. 5,10-Methylenetetrahydrofolate + 3-Methyl-2-oxobutanoic acid + H2O <=> Tetrahydrofolate + 2-Dehydropantoate (R01226, EC 2.1.2.11). Catalysed by 3-methyl-2-oxobutanoate hydroxymethyltransferase: panB (N7E01_06180).
3) 2-Dehydropantoate <=> (R)-Pantoate. Reaction R02472.
4) New starting compound: L-Aspartate => beta-Alanine. L-Aspartate <=> beta-Alanine + CO2 (R00489, EC 4.1.1.11). Catalysed by aspartate 1-decarboxylase: N7E01_14080.
5) (R)-Pantoate + beta-Alanine => Pantothenate. ATP + (R)-Pantoate + beta-Alanine <=> AMP + Diphosphate + Pantothenate (R02473, EC 6.3.2.1). Catalysed by pantoate--beta-alanine ligase: panC (N7E01_11005).

Further reactions
  Dephospho-CoA => CoA. ATP + Dephospho-CoA <=> ADP + CoA (R00130, EC 2.7.1.24). Catalysed by dephospho-CoA kinase: coaE (N7E01_11030).
  CoA + Apo-[acyl-carrier protein] => Acyl-carrier protein + Adenosine 3',5'-bisphosphate. CoA + Apo-[acyl-carrier protein] <=> Adenosine 3',5'-bisphosphate + Acyl-carrier protein (R01625, EC 2.7.8.-). Catalysed by 4'-phosphopantetheinyl transferase: N7E01_09885.
  Pyruvate => (S)-2-Acetolactate. (S)-2-Acetolactate + CO2 <=> 2 Pyruvate (R00226, EC 2.2.1.6). Catalysed by acetolactate synthase I/III small subunit: ilvN (N7E01_13005).
  (S)-2-Acetolactate => (R)-2,3-Dihydroxy-3-methylbutanoate. (R)-2,3-Dihydroxy-3-methylbutanoate + NADP+ <=> (S)-2-Acetolactate + NADPH + H+ (R04439, EC 1.1.1.86). Catalysed by ketol-acid reductoisomerase: ilvC (N7E01_13010).

This pathway is Pantothenate and CoA biosynthesis - Neopusillimonas aromaticivorans.
KEGG pathway narm00770
Class: Metabolism > Metabolism of cofactors and vitamins
